Gut microbiome atlas model msp_0735: Sphingolipid metabolism
Organism: Monoglobus pectinilyticus (metagenomic species pangenome msp_0735)
6 reactions.
The model file names no subsystems; reactions are grouped by the subsystem or pathway that their identifiers have in BiGG, VMH, KEGG or MetaCyc, so a group may be only a fragment of its pathway.

reaction | equation | compartment | EC | gene rule | PMID
beta-D-Galactosyl-1,4-beta-D-glucosylceramide galactohydrolase | H2O + LacCer => beta D-Galactose + Glucocerebroside | cytosol | 3.2.1.23 | - | -
D-Glucosyl-N-acylsphingosine glucohydrolase | H2O + Glucocerebroside => D-Glucose + Ceramide | cytosol | 3.2.1.45 | - | -
Acylneuraminyl hydrolase | H2O + GM4 => Neu5Ac + Cerebroside | cytosol | 3.2.1.18 | - | -
Sulfatide sulfohydrolase | H2O + Sulfatide => Sulfate + H+ + Cerebroside | cytosol | 3.1.6.1, 3.1.6.8 | - | -
beta-D-Galactosyl-1,4-beta-D-glucosylceramide galactohydrolase | H2O + LacCer => Galactose + Glucocerebroside | cytosol | 3.2.1.23 | - | -
Digalactosylceramide galactohydrolase | H2O + Digalactosylceramide => Galactose + Cerebroside | cytosol | 3.2.1.22 | - | -